One subsystem of EMBL GEMs Francisella persica ATCC VR 331, a genome-scale metabolic model of Francisella persica ATCC VR 331: 50 reactions and 2 genes.
The model file names no subsystems; reactions are grouped by the subsystem or pathway that their identifiers have in BiGG, VMH, KEGG or MetaCyc, so a group may be only a fragment of its pathway.

- 4-Aminobutanoate [extracellular space] <-> 4-Aminobutanoate [periplasm]. 4-aminobutyrate transport via diffusion (extracellular to periplasm), no gene assigned.
- Acetate [extracellular space] <-> Acetate [periplasm]. Acetate transport via diffusion (extracellular to periplasm), encoded by WP_064461395.1.
- L-Asparagine [extracellular space] <-> L-Asparagine [periplasm]. L-asparagine transport via diffusion (extracellular to periplasm), no gene assigned.
- Arsenite [extracellular space] <-> Arsenite [periplasm]. Arsenite transport via diffusion (extracellular to periplasm), no gene assigned.
- L-Aspartate [extracellular space] <-> L-Aspartate [periplasm]. L-aspartate transport via diffusion (extracellular to periplasm), no gene assigned.
- Butyrate (n-C4:0) [extracellular space] <-> Butyrate (n-C4:0) [periplasm]. Butyrate transport via diffusion (extracellular to periplasm), encoded by WP_064461395.1.
- Calcium [extracellular space] <-> Calcium [periplasm]. Calcium (Ca+2) transport via diffusion (extracellular to periplasm) (EC 3.6.3.8), encoded by WP_064461395.1.
- Chloride [extracellular space] <-> Chloride [periplasm]. Chloride (Cl-1) transport via diffusion (extracellular to periplasm), encoded by WP_064461395.1.
- CO2 [extracellular space] <-> CO2 [periplasm]. CO2 transport via diffusion (extracellular to periplasm), encoded by WP_064461395.1.
- Co2+ [extracellular space] <-> Co2+ [periplasm]. Cobalt (Co+2) transport via diffusion (extracellular to periplasm), encoded by WP_064461395.1.
- Cu2+ [extracellular space] <-> Cu2+ [periplasm]. Copper (Cu+2) transport via diffusion (extracellular to periplasm), encoded by WP_064461395.1.
- L-Cysteine [extracellular space] <-> L-Cysteine [periplasm]. L-cysteine transport via diffusion (extracellular to periplasm), no gene assigned.
- D-Alanine [extracellular space] <-> D-Alanine [periplasm]. D-Alanine transport via diffusion (extracellular to periplasm), no gene assigned.
- Decanoate (n-C10:0) [extracellular space] <-> Decanoate (n-C10:0) [periplasm]. Decanoate transport via diffusion (extracellular to periplasm), no gene assigned.
- Ethanol [extracellular space] <-> Ethanol [periplasm]. Ethanol transport via diffusion (extracellular to periplasm), encoded by WP_064461395.1.
- Fe2+ [extracellular space] <-> Fe2+ [periplasm]. Iron (II) transport via diffusion (extracellular to periplasm), encoded by WP_064461395.1.
- Fe3+ [extracellular space] <-> Fe3+ [periplasm]. Iron (III) transport via diffusion (extracellular to periplasm), encoded by WP_064461395.1.
- Formate [extracellular space] <-> Formate [periplasm]. Formate transport via diffusion (extracellular to periplasm), encoded by WP_064461395.1.
- D-Galactose [extracellular space] <-> D-Galactose [periplasm]. D-galactose transport via diffusion (extracellular to periplasm), no gene assigned.
- D-Glucuronate [extracellular space] <-> D-Glucuronate [periplasm]. D-glucuronat transport via diffusion (extracellular to periplasm), encoded by WP_064461395.1.
- L-Glutamine [extracellular space] <-> L-Glutamine [periplasm]. L-glutamine transport via diffusion (extracellular to periplasm), no gene assigned.
- (R)-Glycerate [extracellular space] <-> (R)-Glycerate [periplasm]. D-glycerate transport via diffusion (extracellular to periplasm), no gene assigned.
- Glycerol [extracellular space] <-> Glycerol [periplasm]. Glycerol transport via diffusion (extracellular to periplasm), encoded by WP_064461395.1.
- Reduced glutathione [extracellular space] <-> Reduced glutathione [periplasm]. Glutathione transport via diffusion (extracellular to periplasm), no gene assigned.
- H2O [extracellular space] <-> H2O [periplasm]. H2O transport via diffusion (extracellular to periplasm), encoded by WP_064461089.1 or WP_064461395.1 (can also be spontaneous).
- H2 [extracellular space] <-> H2 [periplasm]. Hydrogen transport via diffusion (extracellular to periplasm), encoded by WP_064461395.1.
- H+ [extracellular space] <-> H+ [periplasm]. Proton transport via diffusion (extracellular to periplasm), encoded by WP_064461395.1.
- Hypoxanthine [extracellular space] <-> Hypoxanthine [periplasm]. Hypoxanthine transport via diffusion (extracellular to periplasm), encoded by WP_064461395.1.
- L-Isoleucine [extracellular space] <-> L-Isoleucine [periplasm]. L-isoleucine transport via diffusion (extracellular to periplasm), encoded by WP_064461395.1.
- Potassium [extracellular space] <-> Potassium [periplasm]. Potassium transport via diffusion (extracellular to periplasm), encoded by WP_064461395.1.
- L-Leucine [extracellular space] <-> L-Leucine [periplasm]. L-leucine transport via diffusion (extracellular to periplasm), encoded by WP_064461395.1.
- L-Lysine [extracellular space] <-> L-Lysine [periplasm]. L-lysine transport via diffusion (extracellular to periplasm), encoded by WP_064461395.1.
- Methanol [extracellular space] <-> Methanol [periplasm]. Methanol transport via diffusion (extracellular to periplasm), encoded by WP_064461395.1.
- Magnesium [extracellular space] <-> Magnesium [periplasm]. Magnesium (Mg+2) transport via diffusion (extracellular to periplasm), encoded by WP_064461395.1.
- Mn2+ [extracellular space] <-> Mn2+ [periplasm]. Manganese (Mn+2) transport via diffusion (extracellular to periplasm), encoded by WP_064461395.1.
- Sodium [extracellular space] <-> Sodium [periplasm]. Sodium transport via diffusion (extracellular to periplasm), encoded by WP_064461395.1.
- Ammonium [extracellular space] <-> Ammonium [periplasm]. Ammonia transport via diffusion (extracellular to periplasm), encoded by WP_064461395.1 (can also be spontaneous).
- Nickel [extracellular space] <-> Nickel [periplasm]. Nickel transport via diffusion (extracellular to periplasm), encoded by WP_064461395.1.
- Nitrite [extracellular space] <-> Nitrite [periplasm]. Nitrite transport via diffusion (extracellular to periplasm), encoded by WP_064461395.1.
- Nitrate [extracellular space] <-> Nitrate [periplasm]. Nitrate transport via diffusion (extracellular to periplasm), encoded by WP_064461395.1.
- Octanoate (n-C8:0) [extracellular space] <-> Octanoate (n-C8:0) [periplasm]. Octanoate transport via diffusion (extracellular to periplasm), no gene assigned.
- Phosphate [extracellular space] <-> Phosphate [periplasm]. Phosphate transport via diffusion (extracellular to periplasm), encoded by WP_064461395.1.
- Propionate (n-C3:0) [extracellular space] <-> Propionate (n-C3:0) [periplasm]. Propionate transport via diffusion, encoded by WP_064461395.1.
- Putrescine [extracellular space] <-> Putrescine [periplasm]. Putrescine transport via diffusion (extracellular to periplasm), no gene assigned.
- Pyruvate [extracellular space] <-> Pyruvate [periplasm]. Pyruvate transport via diffusion (extracellular to periplasm), encoded by WP_064461395.1.
- Sulfate [extracellular space] <-> Sulfate [periplasm]. Sulfate transport via diffusion (extracellular to periplasm), encoded by WP_064461395.1.
- Thymidine [extracellular space] <-> Thymidine [periplasm]. Thymidine transport via diffusion (extracellular to periplasm), no gene assigned.
- Trehalose [extracellular space] <-> Trehalose [periplasm]. Trehalose transport via diffusion (extracellular to periplasm), no gene assigned.
- L-Valine [extracellular space] <-> L-Valine [periplasm]. L-valine transport via diffusion (extracellular to periplasm), encoded by WP_064461395.1.
- Zinc [extracellular space] <-> Zinc [periplasm]. Zinc (Zn+2) transport via diffusion (extracellular to periplasm), encoded by WP_064461395.1.

Subsystem: Transport, Outer Membrane Porin